Pathway: Nitrogen metabolism - Streptomyces griseofuscus
KEGG pathway sgf00910
Organism: Streptomyces griseofuscus (Prokaryotes > Bacteria > Actinomycetota > Streptomyces)
The steps and any description are KEGG's general ones. This genome's genes are matched to them by orthology.
Class: Metabolism > Energy metabolism

The biological process of the nitrogen cycle is a complex interplay among different microorganisms catalyzing different reactions, where nitrogen is found in various oxidation states ranging from +5 in nitrate to -3 in ammonia. The core nitrogen cycle involves four reduction pathways and two oxidation pathways. Nitrogen fixation is the process of reducing atmospheric molecular nitrogen to ammonia, a biologically useful reduced form incorporated into amino acids and other vital compounds. The ability of fixing atmospheric nitrogen by the nitrogenase enzyme complex is present in restricted prokaryotes (diazotrophs). The other reduction pathways are assimilatory nitrate reduction and dissimilatory nitrate reduction both for conversion to ammonia, and denitrification. Denitrification is a respiration in which nitrate or nitrite is reduced as a terminal electron acceptor under low oxygen or anoxic conditions, producing gaseous nitrogen compounds (N2, NO and N2O) to the atmosphere. The two oxidation pathways are nitrification and anaerobic ammonium oxidation (anammox). Nitrification is the oxidation of ammonia (NH3) with oxygen into nitrite followed by the oxidation of nitrite into nitrate. The first step is performed by ammonia-oxidizing microorganisms (e.g., Nitrosomonas and Nitrosococcus) and the second step by nitrite-oxidizing microorganisms (e.g., Nitrobacter). Anammox is a biochemical process of oxidizing ammonium (NH4+) into dinitrogen gas (N2) using nitrite as an electron acceptor. It occurs in the anammoxosome, a membrane bound compartment inside the cytoplasm, of anammox bacteria (e.g., Planctomycetes).

[Reactions]
Nitrate <=> Nitrite. Nitrite + Acceptor + H2O <=> Nitrate + Reduced acceptor (R00798, EC 1.7.99.-). Catalysed by nitrate reductase gamma subunit: HEP81_07444.
Nitrate => Nitrite. Nitrate + Hydroquinone <=> Nitrite + Quinone + H2O (R09497, EC 1.7.5.1). Catalysed by nitrate reductase gamma subunit: HEP81_07444.
Ammonia => L-Glutamine. ATP + L-Glutamate + Ammonia <=> ADP + Orthophosphate + L-Glutamine (R00253, EC 6.3.1.2). Catalysed by glutamine synthetase: HEP81_01108, glnA_1 (HEP81_05521), HEP81_05563, glnA_2 (HEP81_05574), HEP81_06164.
L-Glutamate <=> Ammonia. L-Glutamate + NAD+ + H2O <=> 2-Oxoglutarate + Ammonia + NADH + H+ (R00243, EC 1.4.1.2, 1.4.1.3). Catalysed by glutamate dehydrogenase (NAD(P)+): HEP81_01145; glutamate dehydrogenase: HEP81_04838.
L-Glutamate <=> Ammonia. L-Glutamate + NADP+ + H2O <=> 2-Oxoglutarate + Ammonia + NADPH + H+ (R00248, EC 1.4.1.13, 1.4.1.3). Catalysed by glutamate dehydrogenase (NAD(P)+): HEP81_01145; glutamate synthase (NADPH) large chain: HEP81_05747; glutamate synthase (NADPH) small chain: HEP81_05748, HEP81_05808.
L-Glutamine => L-Glutamate. 2 L-Glutamate + NADP+ <=> L-Glutamine + 2-Oxoglutarate + NADPH + H+ (R00114, EC 1.4.1.13). Catalysed by glutamate synthase (NADPH) large chain: HEP81_05747; glutamate synthase (NADPH) small chain: HEP81_05748, HEP81_05808.
CO2 => HCO3-. HCO3- + H+ <=> CO2 + H2O (R10092, EC 4.2.1.1). Catalysed by carbonic anhydrase: cynT (HEP81_00603), HEP81_01938, HEP81_04734, HEP81_05676, HEP81_07661.
HCO3- + Cyanate => Carbamate. Cyanate + H+ + HCO3- <=> CO2 + Carbamate (R03546, EC 4.2.1.104). Catalysed by cyanate lyase: cynS (HEP81_00602).
2-Nitropropane => Nitrite. Ethylnitronate + Oxygen + Reduced FMN <=> Acetaldehyde + Nitrite + FMN + H2O (R00025, EC 1.13.12.16). Catalysed by nitronate monooxygenase: HEP81_05228.

[Compounds on the reference map, across all species]
Oxygen; CO2; Ammonia; L-Glutamate; Formate; L-Glutamine; Nitrite; Carbamoyl phosphate; Hydroxylamine; Nitrate; HCO3-; Formamide; Nitric oxide; Nitrogen; Nitrile; Nitrous oxide; Cyanate; Carbamate; Hydrazine; Nitroalkane

[Related pathways]
Arginine biosynthesis; Alanine, aspartate and glutamate metabolism; Cyanoamino acid metabolism; Glyoxylate and dicarboxylate metabolism; Methane metabolism; Other carbon fixation pathways
